Organism: Chlamydomonas reinhardtii
Source: MapMan bin assignment (MapMan 3, JGI v5.5)

Subgroup 1 (2):
CHLRE_02g111500v5, CHLRE_17g709500v5

MapMan bin: cell > cycle;cell > division;signalling > MAP kinases;minor CHO metabolism > callose;protein > postranslational modification > kinase;protein
Parent bin: cell > cycle;cell > division;signalling > MAP kinases;minor CHO metabolism > callose;protein > postranslational modification
Child terms with annotated genes: cell > cycle;cell > division;signalling > MAP kinases;minor CHO metabolism > callose;protein > postranslational modification > kinase;protein > postranslational modification (2)
